Thiamine diphosphate biosynthesis in Paracoccus contaminans

Class: Cofactor biosynthesis. Proteins placed by automatic annotation (unreviewed entries).

Sub-pathway: thiamine phosphate from 4-amino-2-methyl-5-diphosphomethylpyrimidine and 4-methyl-5-(2-phosphoethyl)-thiazole
Step 1 of 1: thiamine phosphate synthase (EC 2.5.1.3). Genes: B0A89_11460 (A0A1W6CZ57)
  2-(2-carboxy-4-methylthiazol-5-yl)ethyl phosphate + 4-amino-2-methyl-5-(diphosphooxymethyl)pyrimidine + 2 H(+) = thiamine phosphate + CO2 + diphosphate [RHEA:47848]
  4-methyl-5-(2-phosphooxyethyl)-thiazole + 4-amino-2-methyl-5-(diphosphooxymethyl)pyrimidine + H(+) = thiamine phosphate + diphosphate [RHEA:22328]
  2-[(2R,5Z)-2-carboxy-4-methylthiazol-5(2H)-ylidene]ethyl phosphate + 4-amino-2-methyl-5-(diphosphooxymethyl)pyrimidine + 2 H(+) = thiamine phosphate + CO2 + diphosphate [RHEA:47844]

Not placed at a step:
Member: thiazole synthase (EC 2.8.1.10). Genes: thiG (B0A89_11465, A0A1W6CZ56)
  [ThiS sulfur-carrier protein]-C-terminal-Gly-aminoethanethioate + 2-iminoacetate + 1-deoxy-D-xylulose 5-phosphate = [ThiS sulfur-carrier protein]-C-terminal Gly-Gly + 2-[(2R,5Z)-2-carboxy-4-methylthiazol-5(2H)-ylidene]ethyl phosphate + 2 H2O + H(+) [RHEA:26297]
Member: aminopyrimidine aminohydrolase (EC 3.5.99.2). Genes: B0A89_11445 (A0A1W6CZ50)
  4-amino-5-aminomethyl-2-methylpyrimidine + H2O = 4-amino-5-hydroxymethyl-2-methylpyrimidine + NH4(+) [RHEA:31799]
  thiamine + H2O = 5-(2-hydroxyethyl)-4-methylthiazole + 4-amino-5-hydroxymethyl-2-methylpyrimidine + H(+) [RHEA:17509]
Other members. Genes: B0A89_11480 (A0A1W6CZ55)
